# Propanoate metabolism - Pseudomonas fakonensis
KEGG pathway pfak00640
Organism: Pseudomonas fakonensis (Prokaryotes > Bacteria > other Gammaproteobacteria > Pseudomonas)
Genes are placed on KEGG's reference pathway by orthology. The organism may not use every step.
Class: Metabolism > Carbohydrate metabolism

Methylcitrate cycle (module M00982, complete in this genome)
(1) Oxaloacetate + Propanoyl-CoA <=> 2-Methylcitrate. 2-Methylcitrate + CoA <=> Propanoyl-CoA + Oxaloacetate + H2O (R00931, EC 2.3.3.5). Catalysed by 2-methylcitrate synthase: prpC (KSS94_09595).
(2) 2-Methylcitrate => 2-Methyl-trans-aconitate. 2-Methylcitrate <=> 2-Methyl-trans-aconitate + H2O (R11263, EC 4.2.1.117). Catalysed by 2-methylcitrate dehydratase (2-methyl-trans-aconitate forming): acnD (KSS94_09600), acnA (KSS94_12620).
(3) 2-Methyl-trans-aconitate <=> (Z)-But-2-ene-1,2,3-tricarboxylate (R11264, EC 5.3.3.-). Catalysed by 2-methylaconitate isomerase: prpF (KSS94_09605), prpF (KSS94_12615).
(4) (Z)-But-2-ene-1,2,3-tricarboxylate <=> (2S,3R)-3-Hydroxybutane-1,2,3-tricarboxylate. (2S,3R)-3-Hydroxybutane-1,2,3-tricarboxylate <=> (Z)-But-2-ene-1,2,3-tricarboxylate + H2O (R04425, EC 4.2.1.99). Catalysed by aconitate hydratase 2 / 2-methylisocitrate dehydratase: acnB (KSS94_09610).
(5) (2S,3R)-3-Hydroxybutane-1,2,3-tricarboxylate <=> Succinate. (2S,3R)-3-Hydroxybutane-1,2,3-tricarboxylate <=> Pyruvate + Succinate (R00409, EC 4.1.3.30). Catalysed by methylisocitrate lyase: prpB (KSS94_09590).
(6) Succinate => Fumarate. Quinone + Succinate <=> Hydroquinone + Fumarate (R02164, EC 1.3.5.1). Catalysed by succinate dehydrogenase flavoprotein subunit: sdhA (KSS94_18265); succinate dehydrogenase iron-sulfur subunit: KSS94_18260; succinate dehydrogenase cytochrome b subunit: sdhC (KSS94_18275); succinate dehydrogenase membrane anchor subunit: sdhD (KSS94_18270).
(7) Fumarate => (S)-Malate. (S)-Malate <=> Fumarate + H2O (R01082, EC 4.2.1.2). Catalysed by fumarate hydratase, class I: KSS94_05185; fumarate hydratase, class II: KSS94_07015, KSS94_21980.
(8) (S)-Malate => Oxaloacetate. (S)-Malate + Quinone <=> Oxaloacetate + Hydroquinone (R00361, EC 1.1.5.4). Catalysed by malate dehydrogenase (quinone): KSS94_08440, mqo (KSS94_16705), mqo (KSS94_20315), mqo (KSS94_22920).

Further reactions
  Propanoyl-CoA <=> Propenoyl-CoA. Electron-transferring flavoprotein + Propanoyl-CoA <=> Reduced electron-transferring flavoprotein + Propenoyl-CoA (R04432, EC 1.3.8.1). Catalysed by butyryl-CoA dehydrogenase: KSS94_17840.
  Propenoyl-CoA <=> 3-Hydroxypropionyl-CoA. 3-Hydroxypropionyl-CoA <=> Propenoyl-CoA + H2O (R03045, EC 4.2.1.17). Catalysed by enoyl-CoA hydratase: KSS94_17835; 3-hydroxyacyl-CoA dehydrogenase / enoyl-CoA hydratase / 3-hydroxybutyryl-CoA epimerase / enoyl-CoA isomerase: fadB (KSS94_08520).
  3-Oxopropanoate => Acetyl-CoA. 3-Oxopropanoate + CoA + NAD+ <=> Acetyl-CoA + CO2 + NADH + H+ (R00705, EC 1.2.1.18, 1.2.1.27). Catalysed by malonate-semialdehyde dehydrogenase (acetylating) / methylmalonate-semialdehyde dehydrogenase: KSS94_23570, KSS94_23635, KSS94_10200, KSS94_12175.
  3-Oxopropanoate => Acetyl-CoA. 3-Oxopropanoate + CoA + NADP+ <=> Acetyl-CoA + CO2 + NADPH + H+ (R00706, EC 1.2.1.18). Catalysed by malonate-semialdehyde dehydrogenase (acetylating) / methylmalonate-semialdehyde dehydrogenase: KSS94_23570, KSS94_23635, KSS94_10200, KSS94_12175.
  Propanoyl-CoA => (S)-Methylmalonyl-CoA. ATP + Propanoyl-CoA + HCO3- <=> ADP + Orthophosphate + (S)-Methylmalonyl-CoA (R01859, EC 6.4.1.3). Catalysed by acetyl-CoA/propionyl-CoA/long-chain acyl-CoA carboxylase, biotin carboxylase, biotin carboxyl carrier protein: KSS94_10995.
  (S)-Methylmalonyl-CoA <=> (R)-Methylmalonyl-CoA. (R)-Methylmalonyl-CoA <=> (S)-Methylmalonyl-CoA (R02765, EC 5.1.99.1). Catalysed by methylmalonyl-CoA/ethylmalonyl-CoA epimerase: KSS94_10680.
  Propanoyl-CoA <=> Propionyladenylate. Propionyladenylate + CoA <=> AMP + Propanoyl-CoA (R00926, EC 6.2.1.1, 6.2.1.17). Catalysed by acetyl-CoA synthetase: acs (KSS94_03830), KSS94_17855, acs (KSS94_19565); propionyl-CoA synthetase: KSS94_09665.
  Propionyladenylate <=> Propanoate. ATP + Propanoate <=> Diphosphate + Propionyladenylate (R01354, EC 6.2.1.1, 6.2.1.17). Catalysed by acetyl-CoA synthetase: acs, KSS94_17855; propionyl-CoA synthetase: KSS94_09665.
  Propanoyl phosphate <=> Propanoyl-CoA. Propanoyl-CoA + Orthophosphate <=> Propanoyl phosphate + CoA (R00921, EC 2.3.1.8). Catalysed by phosphate acetyltransferase: pta (KSS94_22800).
  Thiamin diphosphate + 2-Oxobutanoate => 2-(alpha-Hydroxypropyl)thiamine diphosphate. 2-Oxobutanoate + Thiamin diphosphate <=> 2-(alpha-Hydroxypropyl)thiamine diphosphate + CO2 (R10996, EC 1.2.4.4). Catalysed by 2-oxoisovalerate dehydrogenase E1 component subunit alpha: KSS94_19405; 2-oxoisovalerate dehydrogenase E1 component subunit beta: KSS94_19410.
  2-(alpha-Hydroxypropyl)thiamine diphosphate + Enzyme N6-(lipoyl)lysine <=> Enzyme N6-(S-propyldihydrolipoyl)lysine + Thiamin diphosphate (R10997, EC 1.2.4.4). Catalysed by 2-oxoisovalerate dehydrogenase E1 component subunit alpha: KSS94_19405; 2-oxoisovalerate dehydrogenase E1 component subunit beta: KSS94_19410.
  Enzyme N6-(S-propyldihydrolipoyl)lysine => Enzyme N6-(dihydrolipoyl)lysine + Propanoyl-CoA. Propanoyl-CoA + Enzyme N6-(dihydrolipoyl)lysine <=> CoA + Enzyme N6-(S-propyldihydrolipoyl)lysine (R10998, EC 2.3.1.168). Catalysed by 2-oxoisovalerate dehydrogenase E2 component (dihydrolipoyl transacylase): KSS94_19415.
  Enzyme N6-(dihydrolipoyl)lysine => Enzyme N6-(lipoyl)lysine. Enzyme N6-(dihydrolipoyl)lysine + NAD+ <=> Enzyme N6-(lipoyl)lysine + NADH + H+ (R07618, EC 1.8.1.4). Catalysed by dihydrolipoyl dehydrogenase: lpdA (KSS94_26935), lpdA (KSS94_18245), lpdA (KSS94_19420).
  Propenoyl-CoA => Propanoyl-CoA. Propanoyl-CoA + NADP+ <=> Propenoyl-CoA + NADPH + H+ (R00919, EC 1.3.1.-). Catalysed by acrylyl-CoA reductase (NADPH): KSS94_14955.
  3-Oxopropanoate <=> beta-Alanine. L-Alanine + 3-Oxopropanoate <=> Pyruvate + beta-Alanine (R00907, EC 2.6.1.18). Catalysed by beta-alanine--pyruvate transaminase: KSS94_23640, KSS94_12170.
  Acetyl-CoA => Malonyl-CoA. ATP + Acetyl-CoA + HCO3- <=> ADP + Orthophosphate + Malonyl-CoA (R00742, EC 6.4.1.2). Catalysed by acetyl-CoA carboxylase, biotin carboxylase subunit: accC (KSS94_23900); acetyl-CoA carboxylase carboxyl transferase subunit alpha: KSS94_20880; acetyl-CoA carboxylase carboxyl transferase subunit beta: accD (KSS94_08000); acetyl-CoA carboxylase biotin carboxyl carrier protein: accB (KSS94_23895); acetyl-CoA/propionyl-CoA/long-chain acyl-CoA carboxylase, biotin carboxylase, biotin carboxyl carrier protein: KSS94_10995.
  (S)-Methylmalonate semialdehyde => Propanoyl-CoA. (S)-Methylmalonate semialdehyde + CoA + NAD+ <=> Propanoyl-CoA + CO2 + NADH + H+ (R00935, EC 1.2.1.27). Catalysed by malonate-semialdehyde dehydrogenase (acetylating) / methylmalonate-semialdehyde dehydrogenase: KSS94_23570, KSS94_23635, KSS94_10200, KSS94_12175.
  Succinate <=> Succinyl-CoA. ATP + Succinate + CoA <=> ADP + Orthophosphate + Succinyl-CoA (R00405, EC 6.2.1.5). Catalysed by succinyl-CoA synthetase alpha subunit: sucD (KSS94_18235); succinyl-CoA synthetase beta subunit: sucC (KSS94_18240).

Modules complete in this genome
  Methylcitrate cycle (M00982)
